Pathway: Aminoacyl-tRNA biosynthesis - Sporomusa paucivorans
KEGG pathway spax00970
Organism: Sporomusa paucivorans (Prokaryotes > Bacteria > other Bacillota > Sporomusa)
The steps and any description are KEGG's general ones. This genome's genes are matched to them by orthology.
Only part of this genome's gene assignments is listed here.
Class: Genetic Information Processing > Translation

[Reactions]
- L-Glutamate => L-Glutamyl-tRNA(Gln). ATP + L-Glutamate + tRNA(Gln) <=> AMP + Diphosphate + L-Glutamyl-tRNA(Gln) (R03651, EC 6.1.1.24). Catalysed by nondiscriminating glutamyl-tRNA synthetase: gltX (SPX_04040).
- Glycine => Glycyl-tRNA(Gly). ATP + Glycine + tRNA(Gly) <=> AMP + Diphosphate + Glycyl-tRNA(Gly) (R03654, EC 6.1.1.14). Catalysed by glycyl-tRNA synthetase alpha chain: glyQ (SPX_19230).
- L-Glutamate => L-Glutamyl-tRNA(Glu). tRNA(Glu) + L-Glutamate + ATP <=> L-Glutamyl-tRNA(Glu) + Diphosphate + AMP (R05578, EC 6.1.1.24). Catalysed by nondiscriminating glutamyl-tRNA synthetase: gltX.

[Other genes on the map]
- SPX_40670: tRNA-Sec [K14238]
